Tetrahydrofolate biosynthesis in Marvinbryantia formatexigens DSM 14469

Class: Cofactor biosynthesis. Proteins placed by automatic annotation (unreviewed entries).

Sub-pathway: 2-amino-4-hydroxy-6-hydroxymethyl-7,8-dihydropteridine diphosphate from 7,8-dihydroneopterin triphosphate
Step 4 of 4: 2-amino-4-hydroxy-6-hydroxymethyldihydropteridine diphosphokinase (EC 2.7.6.3); dihydroneopterin aldolase (EC 4.1.2.25). Genes: folK (BRYFOR_09481, C6LLD4)
  6-hydroxymethyl-7,8-dihydropterin + ATP = (7,8-dihydropterin-6-yl)methyl diphosphate + AMP + H(+) [RHEA:11412]
  7,8-dihydroneopterin = 6-hydroxymethyl-7,8-dihydropterin + glycolaldehyde [RHEA:10540]

Sub-pathway: 7,8-dihydrofolate from 2-amino-4-hydroxy-6-hydroxymethyl-7,8-dihydropteridine diphosphate and 4-aminobenzoate
Step 1 of 2: dihydropteroate synthase (EC 2.5.1.15). Genes: folP (BRYFOR_09480, C6LLD3)
  (7,8-dihydropterin-6-yl)methyl diphosphate + 4-aminobenzoate = 7,8-dihydropteroate + diphosphate [RHEA:19949]

Sub-pathway: 5,6,7,8-tetrahydrofolate from 7,8-dihydrofolate
Step 1 of 1: dihydrofolate reductase (EC 1.5.1.3). Genes: folA (BRYFOR_07041, C6LEJ1)
  (6S)-5,6,7,8-tetrahydrofolate + NADP(+) = 7,8-dihydrofolate + NADPH + H(+) [RHEA:15009]
